Organism: Cryptosporangium phraense. Proteins placed by automatic annotation (unreviewed entries).

Other members. Genes: menC (FL583_00700, A0A545AZS1)

Pathway: 1,4-dihydroxy-2-naphthoate biosynthesis (quinol/quinone metabolism) in Cryptosporangium phraense.
